RNA biosynthesis > transcriptional regulation > bZIP  transcription factor superfamily > TGA transcription factor activity > transcription factor (TGA)
Aegilops tauschii, MapMan bin assignment (PLAZA 5.0)

Identifier: 15.5.4.4.1
Parent bin: RNA biosynthesis > transcriptional regulation > bZIP  transcription factor superfamily > TGA transcription factor activity

Genes assigned to this bin (10):
AET1Gv20664600 AET2Gv20195300 AET2Gv21163500 AET3Gv20431600 AET3Gv20757200 AET3Gv20832700 AET4Gv20278300 AET4Gv20469800 AET5Gv20435800 AET6Gv20418100
